Lysine biosynthesis in Candidatus Bathyarchaeota archaeon

Genome GCA_020341775.1 (Other_Archaea); 5 of 12 orthologous groups present.

- DapA, 4-hydroxy-tetrahydrodipicolinate synthase (COG0329; EC 4.3.3.7): JSW72_05445 (UCB61485.1, 501 aa)
  L-aspartate 4-semialdehyde + pyruvate = (2S,4S)-4-hydroxy-2,3,4,5-tetrahydrodipicolinate + H2O + H(+)
- AbgB, N-acetyldiaminopimelate deacetylase (COG1473; EC 3.5.1.47): JSW72_00690 (UCB61504.1, 163 aa), JSW72_08960 (UCB60218.1, 223 aa)
  N-acetyl-(2S,6S)-2,6-diaminopimelate + H2O = (2S,6S)-2,6-diaminopimelate + acetate
- ARO8, 2-aminoadipate aminotransferase (COG1167; EC 2.6.1.39): JSW72_06130 (UCB61578.1, 401 aa)
  L-2-aminoadipate + 2-oxoglutarate = 2-oxoadipate + L-glutamate
- LysX, LysW-2-aminoadipate ligase (COG0189; EC 6.3.2.43): JSW72_06710 (UCB59810.1, 293 aa)
  [amino-group carrier protein]-C-terminal-L-glutamate + L-2-aminoadipate + ATP = [amino-group carrier protein]-C-terminal-N-(1,4-dicarboxybutan-1-yl)-L-glutamine + ADP + phosphate + H(+)
- Saccharopine reductase, EC 1.5.1.10 (COG1748): JSW72_03640 (UCB61154.1, 382 aa)
Not found in this genome: MetL1 (COG0527), Asd (COG0136), DapB (COG0289), DapD (COG2171), DapF (COG0253), LysA (COG0019), Lys2b (COG3320)
